L-serine biosynthesis in Veronia nyctiphanis

Class: Amino-acid biosynthesis. Proteins placed by automatic annotation (unreviewed entries).

Sub-pathway: L-serine from 3-phospho-D-glycerate
Step 1 of 3: phosphoglycerate dehydrogenase (EC 1.1.1.95); 2-oxoglutarate reductase (EC 1.1.1.399). Genes: CS022_16665 (A0A4V1LSN5)
  (2R)-3-phosphoglycerate + NAD(+) = 3-phosphooxypyruvate + NADH + H(+) [RHEA:12641]
  (R)-2-hydroxyglutarate + NAD(+) = 2-oxoglutarate + NADH + H(+) [RHEA:49612]
Step 2 of 3: phosphoserine transaminase (EC 2.6.1.52). Genes: serC (CS022_07835, A0A4Q0YR54)
  O-phospho-L-serine + 2-oxoglutarate = 3-phosphooxypyruvate + L-glutamate [RHEA:14329]
  4-(phosphooxy)-L-threonine + 2-oxoglutarate = (R)-3-hydroxy-2-oxo-4-phosphooxybutanoate + L-glutamate [RHEA:16573]
